thiazole biosynthesis III (eukaryotes)

Organism: Arabidopsis halleri
Source: AhalleriCyc enzyme list, placed on PMN pathways by enzyme name (computationally predicted pathway/genome database)

Steps:
1. glycine + a [protein]-L-cysteine + NAD+ => 2-carboxylate-4-methyl-5-beta-(ethyl adenosine 5-diphosphate) thiazole + nicotinamide + a [protein]-2-aminoprop-2-enoate + 3 H2O + 2 H+ (EC 2.4.2.60; RXNQT-4300)
   enzyme: thiazole synthase (eucaryotic), encoded by Ah8G20120
2. 2-carboxylate-4-methyl-5-beta-(ethyl adenosine 5-diphosphate) thiazole + H2O => AMP + 4-methyl-5-(2-phosphooxyethyl)thiazole + CO2 + H+ (RXNQT-4301)
   enzyme: 4-methyl-5-(2-phosphonooxyethyl)thiazole synthase, encoded by Ah8G20120

Genes (1): Ah8G20120

Identifier: PWY-6909
Pathway class: Thiazole Biosynthesis
Part of: superpathway of thiamine diphosphate biosynthesis III (eukaryotes)
Linked pathways: 4-methyl-5-(2-phosphooxyethyl)thiazole -> thiamine diphosphate biosynthesis IV (eukaryotes)
Evidence in the reference record: experimental
References: PMID 8790291, 18652458, 22031445

Summary (from the reference record of this pathway):
General Background Thiamin diphosphate, also known as vitamin B1, is known to play a fundamental role in energy metabolism. It is an essential cofactor for a variety of enzymes such as transketolase, pyruvate dehydrogenase, pyruvate decarboxylase, and α-ketoglutarate dehydrogenase [PMID 15326535]. Its discovery followed from the original early research on the anti-beriberi factor found in rice bran. Beriberi, a neurological disease, was particularly prevalent in Asia, where the refining of rice resulted in the removal of the thiamin-containing husk. Thiamin is synthesized de novo by microorganisms, plants and some lower eukaryotes (e.g. Plasmodium), but not by higher eukaryotes, which must obtain it through their diet. About This Pathway Thiamin phosphate is formed by the coupling of two moieties, the pyrimidine 4-amino-2-methyl-5-(diphosphomethyl)pyrimidine and the thiazole 4-methyl-5-(2-phosphooxyethyl)thiazole, which are produced by two different pathways. This pathway describes the formation of the thiazole moiety in eukaryotes. Genetic studies in Saccharomyces cerevisiae have demonstrated that THI4 is the only gene required for thiamin thiazole formation [PMID 7941734]. The donor of the sulfur incorporated in adenylated thiazole was elusive for a long time. It has been shown that THI4 promotes a very unusual chemical reaction in which it acts as a co-substrate and supplies the sulfur through an iron-dependent transfer from an internal cysteine amino acid residue (Cys-205) to the reaction product. The reaction converts Cys-205 to 2-aminoprop-2-enoate and renders THI4 inactive. Hence, THI4 represents a single-turnover (suicide) enzyme [PMID 22031445]. Insofar THI4 resembles another single-turnover enzyme, i.e. 4-amino-2-methyl-5-phosphomethylpyrimidine synthase (THI5) which is involved in the pyrimidine moiety formation in Saccharomyces cerevisiae (see 4-amino-2-methyl-5-diphosphomethylpyrimidine biosynthesis (yeast)). The protein, overexpressed in Escherichia coli, copurified with its product (adenylated thiazole) and two additional adenylated intermediates that shed light on its complex mechanism [PMID 18652458]. Similarly, in the plant Arabidopsis thaliana the multifunctional protein THI1 is sufficient for thiazole production. While it has been shown that NAD and glycine are substrates for the enzyme, the exact source of sulfur for THI1 is still not known. The THI1 protein localizes to the chloroplasts, suggesting that this part of the pathway occurs in this organelle [PMID 11575719, 18048325, 17174261, 18332905]. However, THI1 can also localize to the mitochondria [PMID 11575719], and the downstream TPK1 and TPK2 enzymes are both cytosolic in Arabidopsis [PMID 17611796], suggesting that intermediates in the vitamin B1 biosynthesis pathway may need to be transported out of organelles for thiamine diphosphate synthesis to be completed.
